A pathway in Gallus gallus.

Interactions (the order is not curated; it follows the arrows of the diagram):
1. (FBN1, LTBP1, FBN2, FBN3, LTBP2) -> TGFBR3
2. (FBN1, LTBP1, FBN2, FBN3, LTBP2) -> TGFBR2:TGFBR1:SMAD2Z {P}:SMAD3 {P} complex
3. TGFBR3 -> TGFBR2:TGFBR1:SMAD2Z {P}:SMAD3 {P} complex
4. TGFBR2:TGFBR1:SMAD2Z {P}:SMAD3 {P} complex binds SMAD4
5. TGFBR2:TGFBR1:SMAD2Z {P}:SMAD3 {P} complex -> [Calcium calneurin pathway]
6. [Calcium calneurin pathway] -> (Development and maintenance of cardiovascular structure and function, ECM remodeling, Endocardial and epicardial EMT, Neural crest migration, Cell differentiation)
7. (Development and maintenance of cardiovascular structure and function, ECM remodeling, Endocardial and epicardial EMT, Neural crest migration, Cell differentiation) -> (Heart valve disease, Cardiomyopathy, Aortic aneurysm, Hypertension, Atherosclerosis, Kawasaki disease)
8. ANGPT2:AGTR1 complex -> 2xMAPK3:MAPK8:MAPK14 complex
9. ANGPT2:AGTR1 complex -> TGFB ligands, Receptors, Activators, Effectors
10. 2xMAPK3:MAPK8:MAPK14 complex -> (Development and maintenance of cardiovascular structure and function, ECM remodeling, Endocardial and epicardial EMT, Neural crest migration, Cell differentiation)
11. 2xMAPK3:MAPK8:MAPK14 complex -> (Heart valve disease, Cardiomyopathy, Aortic aneurysm, Hypertension, Atherosclerosis, Kawasaki disease)
12. TGFB ligands, Receptors, Activators, Effectors -> (Heart valve disease, Cardiomyopathy, Aortic aneurysm, Hypertension, Atherosclerosis, Kawasaki disease)
13. ENG -> TGFBR2:TGFBR1:SMAD2Z {P}:SMAD3 {P} complex
14. TGFBR1 -> SHC1
15. TGFBR1 -> NR2C2
16. SHC1 -> 2xMAPK3:MAPK8:MAPK14 complex
17. NR2C2 -> MAPK14
18. FLNA binds TGFBR2:TGFBR1:SMAD2Z {P}:SMAD3 {P} complex
19. (SMAD4, SMAD2Z {P}, SMAD3 {P}) drives transcription or translation of (POSTN, RUNX2, NOV, SERPINE1)

Genes and proteins (23): MAPK3, SMAD4, MAPK8, TGFBR2, POSTN, SHC1, RUNX2, FBN1, NOV, NR2C2, LTBP1, MAPK14, ANGPT2, ENG, TGFBR3, TGFBR1, SMAD2Z, SMAD3, AGTR1, FBN2, FBN3, LTBP2, FLNA

This is the pathway: Hypothesized pathways in pathogenesis of cardiovascular disease
Gallus gallus pathway, WikiPathways WP3668
This pathway was inferred from Homo sapiens pathway WP3668.gpml (WP3668_r142021) with a 88.0% conversion rate.
Classified as: cardiomyopathy; atherosclerosis; cardiovascular system disease; cardiovascular system disease pathway; endocardial cell; Kawasaki disease; disease pathway; aortic aneurysm; heart valve disease; cardiomyopathy pathway; hypertension

The pathways hypothesized to be involved in cardiovascular diseases begin with LTBPs and fibrillins activating a TGFBR complex. The complex can begin the canonical TGFB pathway involving SMAD proteins that target gene expression for proteins involved in endocardial and epicardial EMT, neural crest migration, ECM remodeling, cell differentiation, development and maintenance of cardiovascular structure and function. The non-canonical TGFB pathway involves the calcium-calneurin signaling pathway that also affects those functions. The TGFBR complex also activates SHCA and Tak1, which promote the function of a complex (ERK1/2, JNK1, and p38) to regulate the previously mentioned cell functions and influence the development of cardiovascular diseases. These diseases are additionally influenced by a signaling pathway involving the activation of TGFB ligands, receptors, activators, and effectors by ANG2/AT1/2R complex. This pathway is based on figure 1 from Doetschman et al.


Proteins on this pathway have targeted assays available via the CPTAC Assay Portal.

Linked pathways: Calcium calneurin pathway
Diagram labels: Actin cytoskeleton; Target gene expression
Notes on components:
- FBN1: Firbrillins Not Specified
- LTBP1: LTBP Not Specified
- AGTR1: Identifier Not Found
- FBN2: Firbrillins Not Specified
- FBN3: Firbrillins Not Specified
- LTBP2: LTBP Not Specified
References:
- Doetschman T et al. (2012) Transforming growth factor beta signaling in adult cardiovascular diseases and repair. Cell Tissue Res. PMID 21953136